# Virion - Hepatitis viruses - Parus major (Great Tit)
KEGG pathway pmaj03272
Organism: Parus major (Great Tit) (Eukaryotes > Animals > Birds > Passeriformes)
The steps and any description are KEGG's general ones. This genome's genes are matched to them by orthology.
Class: Genetic Information Processing > Information processing in viruses

[Genes]
  107213501: basement membrane-specific heparan sulfate proteoglycan core protein-like [K06255]
  SLC10A1 (107206093): sodium/bile acid cotransporter [K14341]
  EGFR (107200328): epidermal growth factor receptor isoform X1 [K04361; EC 2.7.10.1]
  SCARB1 (107211643): scavenger receptor class B member 1 isoform X1 [K13885]
  CD81 (107206032): CD81 antigen isoform X1 [K06508]
  CLDN34 (107199847): claudin-34 [K06087]
  CLDN12 (107200190): claudin-12 [K06087]
  CLDN10 (107201431): claudin-10 isoform X1 [K06087]
  CLDN20 (107201456): claudin-20 [K06087]
  107203062: claudin-22-like [K06087]
  CLDN23 (107203602): claudin-23 [K06087]
  CLDN2 (107203778): claudin-2 [K06087]
  CLDN18 (107208532): claudin-18 [K06087]
  CLDN16 (107208567): claudin-16 [K06087]
  CLDN11 (107208966): claudin-11 [K06087]
  107208978: claudin-19-like isoform X1 [K06087]
  CLDN1 (107208999): claudin-1 [K06087]
  CLDN5 (107211885): claudin-5 [K06087]
  107212670: claudin-4-like [K06087]
  107212698: claudin-3-like [K06087]
  CLDN3 (107212699): claudin-3 [K06087]
  CLDN14 (107212745): claudin-14 [K06087]
  CLDN19 (107213709): claudin-19 [K06087]
  107213710: claudin-16-like [K06087]
  CLDN25 (107214365): putative claudin-25 [K06087]
  107215351: claudin-8-like [K06087]
  CD9 (107205134): CD9 antigen [K06460]
  LAMP2 (107203803): lysosome-associated membrane glycoprotein 2 isoform X1 [K06528]
  DPP4 (107207442): dipeptidyl peptidase 4 [K01278; EC 3.4.14.5]
  PDCD6IP (107200628): programmed cell death 6-interacting protein isoform X1 [K12200]
  IST1 (107209742): IST1 homolog isoform X1 [K19476]
  CHMP1B (107204045): charged multivesicular body protein 1b [K12197]
  CHMP1A (107210029): charged multivesicular body protein 1a isoform X3 [K12197]
  CHMP4B (107213171): charged multivesicular body protein 4b [K12194]
  CHMP7 (107213966): charged multivesicular body protein 7 isoform X1 [K15053]
  VPS4B (107200662): vacuolar protein sorting-associated protein 4B [K12196]
  VPS4A (107209941): vacuolar protein sorting-associated protein 4A [K12196]
  EPCAM (107202256): epithelial cell adhesion molecule [K06737]
  TGOLN2 (107213874): trans-Golgi network integral membrane protein 2 [K27870]
  TSG101 (107205763): tumor susceptibility gene 101 protein isoform X1 [K12183]
